Cell wall organisation > lignin > monolignol conjugation and polymerization > lignin laccase
Schrenkiella parvula, MapMan bin assignment (PLAZA 5.0)

Identifier: 21.6.2.2
Parent bin: Cell wall organisation > lignin > monolignol conjugation and polymerization

Genes assigned to this bin (6):
- Sp3g09560
- Sp4g11950
- Sp4g20400
- Sp6g20610
- Sp6g21680
- Sp6g40550
